Organism: Danaus plexippus plexippus. Proteins placed by automatic annotation (unreviewed entries).

Sub-pathway: pyridoxine 5'-phosphate from D-erythrose 4-phosphate
Step 3 of 5: phosphoserine transaminase (EC 2.6.1.52). Genes: KGM_201046 (A0A212EPX3), KGM_201041 (A0A212EVZ0), KGM_201047B (A0A212F5P0)
  O-phospho-L-serine + 2-oxoglutarate = 3-phosphooxypyruvate + L-glutamate [RHEA:14329]

Pathway: pyridoxine 5'-phosphate biosynthesis (cofactor biosynthesis) in Danaus plexippus plexippus.
